Novobiocin biosynthesis - Niallia taxi
KEGG pathway ntx00401
Organism: Niallia taxi (Prokaryotes > Bacteria > Bacilli > Niallia)
Genes are placed on KEGG's reference pathway by orthology. The organism may not use every step.
Class: Metabolism > Biosynthesis of other secondary metabolites

Reactions:
- L-Tyrosine <=> 3-(4-Hydroxyphenyl)pyruvate. L-Tyrosine + 2-Oxoglutarate <=> 3-(4-Hydroxyphenyl)pyruvate + L-Glutamate (R00734, EC 2.6.1.1, 2.6.1.9). Catalysed by aspartate aminotransferase: NQZ71_09400; histidinol-phosphate aminotransferase: hisC (NQZ71_09285).
- Prephenate => 3-(4-Hydroxyphenyl)pyruvate. Prephenate + NAD+ <=> 3-(4-Hydroxyphenyl)pyruvate + CO2 + NADH + H+ (R01728, EC 1.3.1.12). Catalysed by prephenate dehydrogenase: NQZ71_09290.

Compounds on the reference map, across all species:
L-Tyrosine; L-Proline; Prephenate; 3-(4-Hydroxyphenyl)pyruvate; Coumermycin A1; Novobiocin; Clorobiocin; 3-Dimethylallyl-4-hydroxyphenylpyruvate; 3-Dimethylallyl-4-hydroxymandelic acid; 3-Dimethylallyl-4-hydroxybenzoate; 3-Dimethylallyl-4-hydroxybenzaldehyde; 3-Dimethylallyl-beta-hydroxy-L-tyrosyl-[pcp]; L-Tyrosyl-[pcp]; beta-Hydroxy-L-tyrosyl-[pcp]; beta-Keto-L-tyrosyl-[pcp]; 2-Hydroxy-beta-keto-L-tyrosyl-[pcp]; 3-Amino-4,7-dihydroxycoumarin; 3-Amino-4,7-dihydroxy-8-chlorocoumarin; L-Prolyl-[pcp]; Chlorobiocic acid; Novclobiocin 105; Novclobiocin 104; Novobiocic acid; Demethyldecarbamoylnovobiocin; Decarbamoylnovobiocin; 3-Methylpyrrole-2,4-dicarboxylic acid; Coumermic acid; Coumermycin D; dTDP-5-dimethyl-L-lyxose; Pyrrole-2-carbonyl-[pcp]; 8-Demethylnovobiocic acid; 5-[[(4,7-Dihydroxy-2-oxo-2H-1-benzopyran-3-yl)amino]carbonyl]-4-methyl-1H-pyrrole-3-carboxylate

Related pathways:
- Arginine and proline metabolism; Phenylalanine, tyrosine and tryptophan biosynthesis; Polyketide sugar unit biosynthesis
